A KEGG organism pathway
Organism: Lysinibacillus louembei (Prokaryotes > Bacteria > Bacilli > Lysinibacillus)
Derived from the reference map by orthology, which does not show that the pathway is active here.

[Interactions and regulation (reference wiring, genes placed by orthology)]
- R6U77_02340 [MMAB] activates Cob(II)alamin by binding.
- Cobamide coenzyme activates scpA/R6U77_13760 [MUT].
- Cobamide coenzyme binds meaB.
- meaB binds scpA/R6U77_13760 [MUT].

[Genes]
- R6U77_02340: cob(I)yrinic acid a,c-diamide adenosyltransferase [K00798; EC 2.5.1.17]
- meaB (R6U77_13770): methylmalonyl Co-A mutase-associated GTPase MeaB [K07588; EC 3.6.5.-]
- R6U77_13760: methylmalonyl-CoA mutase family protein [K01847; EC 5.4.99.2]
- scpA (R6U77_13765): methylmalonyl-CoA mutase [K01847; EC 5.4.99.2]
- metH (R6U77_07975): methionine synthase [K00548; EC 2.1.1.13]

This pathway is Cobalamin transport and metabolism - Lysinibacillus louembei.
KEGG pathway llb04980
Class: Organismal Systems > Digestive system
